# Arginine biosynthesis - Anopheles stephensi (Asian malaria mosquito)
KEGG pathway aste00220
Organism: Anopheles stephensi (Asian malaria mosquito) (Eukaryotes > Animals > Insects > Diptera)
The steps and any description are KEGG's general ones. This genome's genes are matched to them by orthology.
Class: Metabolism > Amino acid metabolism

[Ornithine-ammonia cycle (module M00978, partly present)]
(1) Ammonia => L-Glutamine. ATP + L-Glutamate + Ammonia <=> ADP + Orthophosphate + L-Glutamine (R00253, EC 6.3.1.2). Catalysed by glutamine synthetase: Gs2 (118502878), Gs1 (118508980).
(2) L-Glutamine => Carbamoyl phosphate. 2 ATP + L-Glutamine + HCO3- + H2O <=> 2 ADP + Orthophosphate + L-Glutamate + Carbamoyl phosphate (R00575, EC 6.3.5.5). Catalysed by carbamoyl-phosphate synthase / aspartate carbamoyltransferase / dihydroorotase: rudimentary (118504021).
(3) Carbamoyl phosphate => L-Citrulline. Reaction R01398. No gene is listed for this step.
(4) L-Citrulline => N-(L-Arginino)succinate. ATP + L-Citrulline + L-Aspartate <=> AMP + Diphosphate + N-(L-Arginino)succinate (R01954, EC 6.3.4.5). Catalysed by argininosuccinate synthase: Ass (118506852).
(5) N-(L-Arginino)succinate => L-Arginine. N-(L-Arginino)succinate <=> Fumarate + L-Arginine (R01086, EC 4.3.2.1). Catalysed by argininosuccinate lyase: 118513710, 118517126.
(6) L-Arginine => CO2 + Ammonia. Reaction R13308. No gene is listed for this step.

[Further reactions]
- N-Acetylornithine => L-Ornithine. N-Acetylornithine + H2O <=> Acetate + L-Ornithine (R00669, EC 3.5.1.14). Catalysed by aminoacylase: 118507841.
- L-Arginine => L-Ornithine + Urea. L-Arginine + H2O <=> L-Ornithine + Urea (R00551, EC 3.5.3.1). Catalysed by arginase: arg (118511697).
- L-Glutamate <=> Ammonia. L-Glutamate + NAD+ + H2O <=> 2-Oxoglutarate + Ammonia + NADH + H+ (R00243, EC 1.4.1.3). Catalysed by glutamate dehydrogenase (NAD(P)+): bb8 (118507811), Gdh (118507907).
- L-Glutamate <=> Ammonia. L-Glutamate + NADP+ + H2O <=> 2-Oxoglutarate + Ammonia + NADPH + H+ (R00248, EC 1.4.1.3). Catalysed by glutamate dehydrogenase (NAD(P)+): bb8, Gdh.
- L-Arginine <=> L-Citrulline. 2 L-Arginine + 4 Oxygen + 3 NADPH + 3 H+ <=> 2 Nitric oxide + 2 L-Citrulline + 3 NADP+ + 4 H2O (R00557, EC 1.14.13.39). Catalysed by nitric-oxide synthase, brain: Nos (118512972).
- L-Glutamine => Ammonia. L-Glutamine + H2O <=> L-Glutamate + Ammonia (R00256, EC 3.5.1.2, 6.3.5.5). Catalysed by glutaminase: GLS (118504604); carbamoyl-phosphate synthase / aspartate carbamoyltransferase / dihydroorotase: rudimentary.
- 2-Oxoglutarate => L-Glutamate. L-Alanine + 2-Oxoglutarate <=> Pyruvate + L-Glutamate (R00258, EC 2.6.1.2). Catalysed by alanine transaminase: 118503667.
- 2-Oxoglutarate => L-Glutamate. L-Aspartate + 2-Oxoglutarate <=> Oxaloacetate + L-Glutamate (R00355, EC 2.6.1.1). Catalysed by aspartate aminotransferase, cytoplasmic: Got1 (118502961); aspartate aminotransferase, mitochondrial: Got2 (118511576).

[Compounds on the reference map, across all species]
CO2; Ammonia; L-Glutamate; 2-Oxoglutarate; L-Aspartate; L-Arginine; L-Glutamine; L-Ornithine; Urea; Fumarate; Carbamoyl phosphate; L-Citrulline; N-Acetylornithine; N-Acetyl-L-glutamate; Urea-1-carboxylate; N-Acetyl-L-glutamate 5-semialdehyde; N-(L-Arginino)succinate; N-Acetyl-L-glutamate 5-phosphate; N-Acetyl-L-citrulline; LysW-L-glutamate; LysW-L-glutamyl 5-phosphate; LysW-L-glutamate 5-semialdehyde; LysW-L-ornithine

[Related pathways]
- Citrate cycle (TCA cycle); Pyrimidine metabolism; Alanine, aspartate and glutamate metabolism; Arginine and proline metabolism; D-Amino acid metabolism; Nitrogen metabolism
